A KEGG organism pathway
Organism: Coraliomargarita akajimensis (Prokaryotes > Bacteria > Verrucomicrobiota > Coraliomargarita)
Projected from a reference pathway through KEGG orthologs, so not all of it need apply to this organism.

[Reaction sequence 1 (genes listed for only part of it)]
1) D-Erythrose 4-phosphate <=> 4-Phospho-D-erythronate. Reaction R01825. No gene is listed for this step.
2) 4-Phospho-D-erythronate <=> 2-Oxo-3-hydroxy-4-phosphobutanoate. Reaction R04210. No gene is listed for this step.
3) 2-Oxo-3-hydroxy-4-phosphobutanoate <=> O-Phospho-4-hydroxy-L-threonine. O-Phospho-4-hydroxy-L-threonine + 2-Oxoglutarate <=> 2-Oxo-3-hydroxy-4-phosphobutanoate + L-Glutamate (R05085, EC 2.6.1.52). Catalysed by phosphoserine aminotransferase: Caka_0904.
4) O-Phospho-4-hydroxy-L-threonine => 2-Amino-3-oxo-4-phosphonooxybutyrate. O-Phospho-4-hydroxy-L-threonine + NAD+ <=> 2-Amino-3-oxo-4-phosphonooxybutyrate + NADH + H+ (R05681, EC 1.1.1.262). Catalysed by 4-hydroxythreonine-4-phosphate dehydrogenase: Caka_0863.
5) 2-Amino-3-oxo-4-phosphonooxybutyrate => 3-Amino-2-oxopropyl phosphate. 2-Amino-3-oxo-4-phosphonooxybutyrate <=> 3-Amino-2-oxopropyl phosphate + CO2 (R07406, EC 1.1.1.262). Catalysed by 4-hydroxythreonine-4-phosphate dehydrogenase: Caka_0863.
6) 3-Amino-2-oxopropyl phosphate => Pyridoxine phosphate. 3-Amino-2-oxopropyl phosphate + 1-Deoxy-D-xylulose 5-phosphate <=> Pyridoxine phosphate + Orthophosphate + 2 H2O (R05838, EC 2.6.99.2). Catalysed by pyridoxine 5-phosphate synthase: Caka_1834.
7) Pyridoxine phosphate => Pyridoxal phosphate. Pyridoxine phosphate + Oxygen <=> Hydrogen peroxide + Pyridoxal phosphate (R00278, EC 1.4.3.5). Catalysed by pyridoxamine 5'-phosphate oxidase: Caka_1812.

[Further reactions]
- O-Phospho-4-hydroxy-L-threonine => 4-Hydroxy-L-threonine. O-Phospho-4-hydroxy-L-threonine + H2O <=> 4-Hydroxy-L-threonine + Orthophosphate (R05086, EC 4.2.3.1). Catalysed by threonine synthase: Caka_2607.
- Pyridoxine <=> Pyridoxal. Pyridoxine + Oxygen <=> Pyridoxal + Hydrogen peroxide (R01711, EC 1.4.3.5). Catalysed by pyridoxamine 5'-phosphate oxidase: Caka_1812.
- Pyridoxamine phosphate => Pyridoxal phosphate. Pyridoxamine phosphate + H2O + Oxygen <=> Pyridoxal phosphate + Ammonia + Hydrogen peroxide (R00277, EC 1.4.3.5). Catalysed by pyridoxamine 5'-phosphate oxidase: Caka_1812.
- Pyridoxamine <=> Pyridoxal. Pyridoxamine + H2O + Oxygen <=> Pyridoxal + Ammonia + Hydrogen peroxide (R01710, EC 1.4.3.5). Catalysed by pyridoxamine 5'-phosphate oxidase: Caka_1812.

The pathway described above: Vitamin B6 metabolism - Coraliomargarita akajimensis
KEGG pathway caa00750
Class: Metabolism > Metabolism of cofactors and vitamins
